Organism: Aquabacterium olei. Proteins placed by automatic annotation (unreviewed entries).

Member: anhydro-N-acetylmuramic acid kinase (EC 2.7.1.170). Genes: anmK (DEH84_03165, A0A2U8FVG4)
  1,6-anhydro-N-acetyl-beta-muramate + ATP + H2O = N-acetyl-D-muramate 6-phosphate + ADP + H(+) [RHEA:24952]

Pathway: 1,6-anhydro-N-acetylmuramate degradation (amino-sugar metabolism) in Aquabacterium olei.
